Gut microbiome atlas model msp_0796: Lysine biosynthesis
Organism: unclassified Clostridiales 4 (metagenomic species pangenome msp_0796)
14 reactions.
The model file names no subsystems; reactions are grouped by the subsystem or pathway that their identifiers have in BiGG, VMH, KEGG or MetaCyc, so a group may be only a fragment of its pathway.

1. 2-Hydroxybutane-1,2,4-tricarboxylate 2-oxoglutarate-lyase (rxn00202), EC 2.3.3.14, 4.1.3.21
   H2O + Acetyl-CoA + 2-Oxoglutarate -> CoA + H+ + Homocitrate  (cytosol)

2. L-2-Aminoadipate:2-oxoglutarate aminotransferase (rxn01423), EC 2.6.1.39
   2-Oxoglutarate + L-2-Aminoadipate <-> L-Glutamate + 2-Oxoadipate  (cytosol)

3. Acetyl-L,L-diaminopimelate aminotransferase (rxn03086), EC 2.6.1.-
   2-Oxoglutarate + N-acetyl-LL-2,6-diaminopimelate <-> L-Glutamate + L-2-Acetamido-6-oxopimelate  (cytosol)

4. N-Succinyl-L-2,6-diaminoheptanedioate:2-ocoglytarate (rxn03087), EC 2.6.1.17
   2-Oxoglutarate + N-Succinyl-L-2,6-diaminopimelate <-> L-Glutamate + N-Succinyl-L-2-amino-6-oxopimelate  (cytosol)

5. Acetyl-CoA:L-2,3,4,5-tetrahydrodipicolinate N2-acetyltransferase (rxn03030), EC 2.3.1.89
   H2O + Acetyl-CoA + tetrahydrodipicolinate <-> CoA + L-2-Acetamido-6-oxopimelate  (cytosol)

6. N6-Acetyl-LL-2,6-diaminoheptanedioate amidohydrolase (rxn01972), EC 3.5.1.47
   H2O + N-acetyl-LL-2,6-diaminopimelate -> Acetate + LL-2,6-Diaminopimelate  (cytosol)

7. N-Succinyl-LL-2,6-diaminoheptanedioate amidohydrolase (rxn01973), EC 3.5.1.18
   H2O + N-Succinyl-L-2,6-diaminopimelate <-> Succinate + LL-2,6-Diaminopimelate  (cytosol)

8. LL-2,6-Diaminoheptanedioate 2-epimerase (rxn01974), EC 5.1.1.7
   LL-2,6-Diaminopimelate <-> meso-2,6-Diaminopimelate  (cytosol)

9. meso-2,6-Diaminoheptanedioate carboxy-lyase (rxn00313), EC 4.1.1.20
   H+ + meso-2,6-Diaminopimelate -> CO2 + L-Lysine  (cytosol)

10. UDP-N-acetylmuramoyl-L-alanyl-D-glutamate:meso-2,6- (rxn02011), EC 6.3.2.13
   ATP + meso-2,6-Diaminopimelate + UDP-N-acetylmuramoyl-L-alanyl-D-glutamate -> ADP + Phosphate + H+ + UDP-N-acetylmuramoyl-L-alanyl-D-gamma-glutamyl-meso-2-6-diaminopimelate  (cytosol)

11. UDP-N-acetylmuramoyl-L-alanyl-D-glutamyl-meso-2,6- (rxn03164), EC 6.3.2.10, 6.3.2.15
   ATP + Ala-Ala + UDP-N-acetylmuramoyl-L-alanyl-D-gamma-glutamyl-meso-2-6-diaminopimelate -> ADP + Phosphate + H+ + UDP-N-acetylmuramoyl-L-alanyl-D-glutamyl-6-carboxy-L-lysyl-D-alanyl- D-alanine  (cytosol)

12. LL-2,6-diaminoheptanedioate:2-oxoglutarate aminotransferase (rxn07441), EC 2.6.1.83
   2-Oxoglutarate + LL-2,6-Diaminopimelate -> H2O + L-Glutamate + H+ + tetrahydrodipicolinate  (cytosol)

13. 2,3,4,5-Tetrahydrodipicolinate:NAD+ oxidoreductase (rxn02928), EC 1.3.1.26
   NAD + tetrahydrodipicolinate <-> NADH + H+ + Dihydrodipicolinate  (cytosol)

14. 2,3,4,5-Tetrahydrodipicolinate:NADP+ oxidoreductase (rxn02929), EC 1.3.1.26
   NADP + tetrahydrodipicolinate <-> NADPH + H+ + Dihydrodipicolinate  (cytosol)